Pathway: RNA degradation - Trichlorobacter lovleyi
KEGG pathway glo03018
Organism: Trichlorobacter lovleyi (Prokaryotes > Bacteria > Thermodesulfobacteriota > Trichlorobacter)
The steps and any description are KEGG's general ones. This genome's genes are matched to them by orthology.
Class: Genetic Information Processing > Folding, sorting and degradation

The correct processing, quality control and turnover of cellular RNA molecules are critical to many aspects in the expression of genetic information. In eukaryotes, two major pathways of mRNA decay exist and both pathways are initiated by poly(A) shortening of the mRNA. In the 5' to 3' pathway, this is followed by decapping which then permits the 5' to 3' exonucleolytic degradation of transcripts. In the 3' to 5' pathway, the exosome, a large multisubunit complex, plays a key role. The exosome exists in archaeal cells, too. In bacteria, endoribonuclease E, a key enzyme involved in RNA decay and processing, organizes a protein complex called degradosome. RNase E or R interacts with the phosphate-dependent exoribonuclease polynucleotide phosphorylase, DEAD-box helicases, and additional factors in the RNA-degrading complex.

Genes:
- Glov_0756: ribonuclease, Rne/Rng family [K08300; EC 3.1.26.12]
- Glov_2278: DEAD/DEAH box helicase domain protein [K03732; EC 5.6.2.7]
- Glov_2019: Phosphopyruvate hydratase [K01689; EC 4.2.1.11]
- Glov_1674: Polyribonucleotide nucleotidyltransferase [K00962; EC 2.7.7.8]
- Glov_2618: DEAD/DEAH box helicase domain protein [K11927; EC 5.6.2.7]
- Glov_3519: DEAD/DEAH box helicase domain protein [K11927; EC 5.6.2.7]
- Glov_1243: ribonuclease R [K12573; EC 3.1.13.1]
- Glov_1025: transcription termination factor Rho [K03628]
- Glov_3500: RNA binding metal dependent phosphohydrolase [K18682; EC 3.1.-.-]
- Glov_0021: beta-lactamase domain protein [K12574; EC 3.1.-.-]
- Glov_3415: beta-lactamase domain protein [K12574; EC 3.1.-.-]
- Glov_2519: 6-phosphofructokinase [K00850; EC 2.7.1.11]
- Glov_2829: chaperone protein DnaK [K04043]
- Glov_2929: chaperonin GroEL [K04077; EC 5.6.1.7]
- Glov_0991: RNA chaperone Hfq [K03666]
- Glov_2068: Polyphosphate kinase [K00937; EC 2.7.4.1]
